Organism: Zea mays
Source: MapMan bin assignment (MapMan store resource 537)

Genes assigned to this bin (55):
- LOC100216738 (uncharacterized LOC100216738)
- LOC100281752 (zinc finger C-x8-C-x5-C-x3-H type family protein)
- LOC100284355 (zinc finger C-x8-C-x5-C-x3-H type family protein)
- LOC103651515 (zinc finger CCCH domain-containing protein 7)
- LOC100285846 (uncharacterized LOC100285846)
- LOC103641333 (zinc finger CCCH domain-containing protein 55)
- Zm00001d050955
- LOC100193411 (Zinc finger CCCH domain-containing protein 52)
- LOC100216717 (uncharacterized LOC100216717)
- LOC100192091 (uncharacterized LOC100192091)
- LOC100273243 (Zinc finger CCCH domain-containing protein 33)
- Zm00001d052825
- LOC100502220 (Zinc finger CCCH domain-containing protein 59)
- Zm00001d028828
- LOC100191993 (zinc finger C-x8-C-x5-C-x3-H type family protein)
- LOC103631837 (zinc finger pseudogene)
- Zm00001d037175
- LOC100381877 (uncharacterized LOC100381877)
- LOC100383572 (uncharacterized LOC100383572)
- LOC100191777 (putative RNA-binding zinc finger family protein)
- LOC100284425 (zinc finger CCCH type domain-containing protein ZFN-like 3)
- LOC100273103 (uncharacterized LOC100273103)
- LOC100272717 (uncharacterized LOC100272717)
- LOC100192736 (Zinc finger CCCH domain-containing protein 14)
- LOC100194377 (uncharacterized LOC100194377)
- Zm00001d039405
- Zm00001d050442
- LOC103645307 (zinc finger CCCH domain-containing protein 31-like)
- LOC103653061 (zinc finger CCCH domain-containing protein 56-like)
- LOC100282019 (nucleic acid binding f)
- LOC100273733 (uncharacterized LOC100273733)
- LOC103654303 (zinc finger CCCH domain-containing protein 53)
- LOC100192020 (uncharacterized LOC100192020)
- LOC103644289 (methyltransferase superfamily protein, glutamine amidotransferase superfamily protein, and Rho superfamily protein fusion pseudogene)
- LOC103637092 (zinc finger CCCH domain-containing protein 39)
- Zm00001d039749
- LOC100273982 (uncharacterized LOC100273982)
- LOC100283646 (zinc finger CCCH type domain-containing protein ZFN-like 2)
- LOC100192554 (nucleic acid binding protein)
- LOC100281765 (zinc finger C-x8-C-x5-C-x3-H type family protein)
- LOC100383201 (uncharacterized LOC100383201)
- LOC103646885 (zinc finger CCCH domain-containing protein 24)
- LOC100284552 (zinc finger CCCH type domain-containing protein ZFN-like 1)
- LOC100192560 (uncharacterized LOC100192560)
- LOC100281498 (uncharacterized LOC100281498)
- LOC103641439 (zinc finger CCCH domain-containing protein 24)
- LOC100282944 (uncharacterized LOC100282944)
- LOC100272340 (uncharacterized LOC100272340)
- LOC100382893 (uncharacterized LOC100382893)
- LOC100384253 (uncharacterized LOC100384253)
- LOC100284111 (uncharacterized LOC100284111)
- LOC100191923 (uncharacterized LOC100191923)
- LOC100191995 (uncharacterized LOC100191995)
- LOC100193200 (uncharacterized LOC100193200)
- Zm00001d023595

MapMan bin: RNA biosynthesis > transcriptional regulation > transcription factor (C3H-ZF)
Identifier: 15.5.16
Parent bin: RNA biosynthesis > transcriptional regulation
